# Cell cycle organisation > mitosis and meiosis > meiotic recombination > meiotic crossover > class I interference-sensitive crossover pathway > pachytene checkpoint protein (PCH2/CRC1)

Organism: Triticum dicoccoides
Source: MapMan bin assignment (PLAZA 5.0)

Genes assigned to this bin (2):
- LOC119364612 (pachytene checkpoint protein 2 homolog)
- LOC119355486 (pachytene checkpoint protein 2 homolog)

Identifier: 13.3.5.5.1.7
Parent bin: Cell cycle organisation > mitosis and meiosis > meiotic recombination > meiotic crossover > class I interference-sensitive crossover pathway
